A0A8I5YBM5
Organism: Rattus norvegicus (translated from human by orthology)
Evidence: text mining, prediction, high-throughput screens or automatic expansion of pathway diagrams; not curated as such by hand
Identifier: A0A8I5YBM5

Text-mined or predicted regulation:
1. Myc (Myc proto-oncogene protein) regulates transcription of A0A8I5YBM5 [ENCODE-proximal, HTRIdb, RegNetwork, TRED, DoRothEA confidence D; PMID 18414489]
2. Transcription factors without a cited paper, each regulates transcription of A0A8I5YBM5: A0A8I5ZMQ8, Egr1, Esr1, Foxa1, Gata2, Hnf4a, Tfap2c, Tp53 [PAZAR, DoRothEA confidence D]; A6JL60, Max [ENCODE-proximal]; A6JXS1, Nr2c2 [ReMap, DoRothEA confidence D]; Gata3 [JASPAR, PAZAR, DoRothEA confidence C]